Citric acid cycle in Enterococcus faecalis ERR2221251
Subsystem of AGORA2 Enterococcus faecalis ERR2221251, a genome-scale metabolic model of Enterococcus faecalis ERR2221251, version 2.01. It holds 7 reactions and 5 genes.

reaction | equation | compartment | EC | gene rule | PMID
Citrate Lyase | Citrate -> Acetate + Oxaloacetate | cytosol | 4.1.3.6 | ERR2221251.contigs.RAST.CDS.460 or ERR2221251.contigs.RAST.CDS.459 or ERR2221251.contigs.RAST.CDS.461 | -
Malate Dehydrogenase | L-malate + Nicotinamide adenine dinucleotide <-> proton + Nicotinamide adenine dinucleotide - reduced + Oxaloacetate | cytosol | 1.1.1.299, 1.1.1.37 | ERR2221251.contigs.RAST.CDS.760 | -
fumarate reductase | Fumarate + Menaquinol 8 -> Menaquinone 8 + Succinate | cytosol | 1.3.99.1 | unknown genes and ERR2221251.contigs.RAST.CDS.2179 and unknown gene | -
succinate dehydrogenase | Flavin adenine dinucleotide oxidized + Succinate <-> Flavin adenine dinucleotide reduced + Fumarate | cytosol | 1.3.5.2 | ERR2221251.contigs.RAST.CDS.2179 | -
fumarate reductase | 2-Demethylmenaquinol 8 + Fumarate -> 2-Demethylmenaquinone 8 + Succinate | cytosol | 1.3.99.1 | unknown genes and ERR2221251.contigs.RAST.CDS.2179 and unknown genes | -
succinate dehydrogenase (irreversible) | Ubiquinone-8 + Succinate -> Fumarate + Ubiquinol-8 | cytosol | 1.3.5.2 | unknown genes and ERR2221251.contigs.RAST.CDS.2179 and unknown genes | -
fumarate reductase | Fumarate + Ubiquinol-8 -> Ubiquinone-8 + Succinate | cytosol | 1.3.99.1 | - | -